Organism: Acinetobacter rongchengensis. Proteins placed by automatic annotation (unreviewed entries).

Sub-pathway: 1-deoxy-D-xylulose 5-phosphate from D-glyceraldehyde 3-phosphate and pyruvate
Step 1 of 1: 1-deoxy-D-xylulose-5-phosphate synthase (EC 2.2.1.7). Genes: dxs (D7V20_01685, A0A3A8F1U7)
  D-glyceraldehyde 3-phosphate + pyruvate + H(+) = 1-deoxy-D-xylulose 5-phosphate + CO2 [RHEA:12605]

Pathway: 1-deoxy-D-xylulose 5-phosphate biosynthesis (metabolic intermediate biosynthesis) in Acinetobacter rongchengensis.
